A KEGG organism pathway
Organism: Streptomyces cyaneogriseus (Prokaryotes > Bacteria > Actinomycetota > Streptomyces)
Derived from the reference map by orthology, which does not show that the pathway is active here.

Reactions:
* di-trans,poly-cis-Undecaprenyl diphosphate => di-trans,poly-cis-Undecaprenyl phosphate. di-trans,poly-cis-Undecaprenyl diphosphate + H2O <=> di-trans,poly-cis-Undecaprenyl phosphate + Orthophosphate (R05627, EC 3.6.1.27). Catalysed by undecaprenyl-diphosphatase: TU94_05330; undecaprenyl-diphosphatase: TU94_17680.
* UDP-N-acetyl-D-glucosamine + di-trans,poly-cis-Undecaprenyl phosphate => N-Acetyl-alpha-D-glucosaminyl-diphospho-ditrans,octacis-undecaprenol. UDP-N-acetyl-D-glucosamine + di-trans,poly-cis-Undecaprenyl phosphate <=> N-Acetyl-alpha-D-glucosaminyl-diphospho-ditrans,octacis-undecaprenol + UMP (R12859, EC 2.7.8.33). Catalysed by UDP-GlcNAc:undecaprenyl-phosphate/decaprenyl-phosphate GlcNAc-1-phosphate transferase: TU94_22405.
* CDP-glycerol + 4-O-[(2R)-1-Glycerophospho]-N-acetyl-beta-D-mannosaminyl-(1->4)-N-acetyl-alpha-D-glucosaminyl-diphospho-ditrans,octacis-undecaprenol => PolyGroP-WTA. n CDP-glycerol + 4-O-[(2R)-1-Glycerophospho]-N-acetyl-beta-D-mannosaminyl-(1->4)-N-acetyl-alpha-D-glucosaminyl-diphospho-ditrans,octacis-undecaprenol <=> n CMP + PolyGroP-WTA (R12861, EC 2.7.8.12). Catalysed by CDP-glycerol glycerophosphotransferase: TU94_13045, TU94_11215.

The pathway described above: Teichoic acid biosynthesis - Streptomyces cyaneogriseus
KEGG pathway scw00552
Class: Metabolism > Glycan biosynthesis and metabolism

Teichoic acids (TAs) are a class of cell surface glycopolymers found in the cell wall of Gram-positive bacteria. They are anionic polymers consisting of glycerol phosphate (GroP) or ribitol phosphate (RboP) repeat units linked by phosphodiester bonds. There are two types of teichoic acids: wall teichoic acid (WTA), which is attached to peptidoglycan by a disaccharide linkage unit, and lipoteichoic acid (LTA), which is attached to the plasma membrane by the Glc-DAG anchor. The repat units of both WTA and LTA may further be modified by glycosyl residues and/or D-alanine esters, generating structural variations.
